Organism: Cicer arietinum
Source: PlantRegMap
Method: promoter scan with the factor's binding motif, no further support

Genes with the motif in their promoter (132):
LOC101504643, LOC101493533, LOC101510934, LOC101490343, LOC101510145, LOC101511565, LOC101509720, LOC101507654, LOC105851235, LOC101490565, LOC101491697, LOC101498602, LOC101497803, UGT73AC1, LOC101495348, LOC101514823, LOC101511806, LOC101513697, LOC101515117, LOC101511881, LOC101490970, LOC105851533, LOC101503660, LOC101509235, LOC101504737,
LOC101507933, LOC101498541, LOC101488986, LOC101509833, LOC101490454, LOC101501159, LOC101497252, LOC101504632, LOC101507297, LOC101494338, LOC101515547, LOC101488927, LOC101509663, LOC101497600, LOC101493505, LOC101513451, LOC101490148, LOC101493585, LOC101490044, LOC101510841, LOC105851078, LOC101512656, LOC101509051, LOC101510846, LOC105851301,
LOC101512772, LOC101501247, LOC101512081, LOC101488260, LOC105852081, LOC101503661, LOC101495472, LOC101492610, LOC101493208, LOC101515149, UGT87H3, LOC101495393, LOC101498510, LOC101513976, LOC101510394, LOC101503861, LOC101492910, LOC101511847, LOC101490654, LOC101515730, LOC101509039, LOC101514433, LOC101494245, LOC101502616, LOC101496117,
LOC105852770, LOC101511659, LOC101499408, LOC101495403, LOC101493373, LOC105851073, LOC101497611, LOC101493401, LOC101507718, LOC101504056, LOC101488730, LOC101504787, LOC101494968, LOC101503793, LOC101491643, LOC105852008, LOC101500208, LOC101503807, LOC101514184, LOC101492008, LOC101502050, LOC101507568, LOC101491813, LOC101501920, LOC105851269,
LOC101493223, LOC105853010, LOC101492921, LOC101494237, LOC101500928, LOC101499542, LOC101497721, LOC101513290, LOC101501981, LOC101512831, LOC101509320, LOC101513121, LOC101490894, LOC101489564, trnD-GUC, LOC101508441, LOC101515732, LOC101490759, LOC101502188, LOC105851825, LOC101492580, LOC101499650, LOC101492494, LOC101501434, LOC101489010,
LOC101490707, LOC101505624, LOC105851702, LOC101505689, LOC101500991, LOC101504947, trnT-GGU

Regulon: LOC101499400 targets
Product: protein tesmin/TSO1-like CXC 5
